Purine biosynthesis in Thioflavicoccus mobilis 8321

Genome GCF_000327045.1 (Gammaproteobacteria); 15 of 20 orthologous groups present.

- PurF, Glutamine phosphoribosylpyrophosphate amidotransferase (COG0034; EC 2.4.2.14): THIMO_RS12635 (WP_015281495.1, 504 aa)
- PurD, Phosphoribosylamine-glycine ligase (COG0151; EC 6.3.4.13): THIMO_RS00915 (WP_015279212.1, 430 aa)
- PurN, Folate-dependent phosphoribosylglycinamide formyltransferase (COG0299; EC 2.1.2.2): THIMO_RS07795 (WP_015280551.1, 225 aa)
- PurL1, Phosphoribosylformylglycinamidine (FGAM) synthase, synthetase domain (COG0046; EC 6.3.5.3): THIMO_RS11725 (WP_015281318.1, 1297 aa)
- PurL2, Phosphoribosylformylglycinamidine (FGAM) synthase, glutamine amidotransferase domain (COG0047; EC 6.3.5.3): THIMO_RS11725 (WP_015281318.1, 1297 aa)
- PurM, Phosphoribosylaminoimidazole (AIR) synthetase (COG0150; EC 6.3.3.1): THIMO_RS07800 (WP_015280552.1, 358 aa)
- PurK, Phosphoribosylaminoimidazole carboxylase (NCAIR synthetase) (COG0026; EC 6.3.4.18): THIMO_RS03310 (WP_015279678.1, 384 aa)
- PurE, Phosphoribosylcarboxyaminoimidazole (NCAIR) mutase (COG0041; EC 5.4.99.18): THIMO_RS03305 (WP_015279677.1, 166 aa)
- PurC, Phosphoribosylaminoimidazole-succinocarboxamide (SAICAR) synthase (COG0152; EC 6.3.2.6): THIMO_RS03650 (WP_041603388.1, 298 aa)
- PurB, Adenylosuccinate lyase (COG0015; EC 4.3.2.2): THIMO_RS07025 (WP_015280400.1, 455 aa)
- PurH, Phosphoribosylaminoimidazolecarboxamide formyltransferase (AICAR transformylase) (COG0138; EC 2.1.2.3): THIMO_RS00905 (WP_015279210.1, 518 aa)
- PurA, Adenylosuccinate synthase (COG0104; EC 6.3.4.4): THIMO_RS11410 (WP_015281255.1, 431 aa)
- GuaB, IMP dehydrogenase/GMP reductase (COG0516; EC 1.1.1.205): THIMO_RS17080 (WP_015282379.1, 488 aa)
- GuaA1, GMP synthase, glutamine amidotransferase domain (COG0518; EC 6.3.5.2): THIMO_RS03220 (WP_015279659.1, 235 aa), THIMO_RS17085 (WP_015282380.1, 526 aa)
- GuaA2, GMP synthase, PP-ATPase domain/subunit (COG0519; EC 6.3.5.2): THIMO_RS17085 (WP_015282380.1, 526 aa)
Not found in this genome: PurT (COG0027), PurU (COG0788), PurS (COG1828), PurP (COG1759), PurO (COG3363)
